# Cyanoamino acid metabolism - Alkalicoccus halolimnae
KEGG pathway ahal00460
Organism: Alkalicoccus halolimnae (Prokaryotes > Bacteria > Bacilli > Alkalicoccus)
Genes are placed on KEGG's reference pathway by orthology. The organism may not use every step.
Class: Metabolism > Metabolism of other amino acids

Reactions
  Formamide => Ammonia. Formamide + H2O <=> Formate + Ammonia (R00524, EC 3.5.1.49). Catalysed by formamidase: fmdA (FTX54_005195).
  L-Asparagine => L-Aspartate. L-Asparagine + H2O <=> L-Aspartate + Ammonia (R00485, EC 3.5.1.1). Catalysed by L-asparaginase: FTX54_007895.
  3-Cyano-L-alanine => gamma-Glutamyl-beta-cyanoalanine. 3-Cyano-L-alanine + L-Glutamate <=> gamma-Glutamyl-beta-cyanoalanine + H2O (R03970, EC 2.3.2.2). Catalysed by gamma-glutamyltranspeptidase / glutathione hydrolase: FTX54_003250, FTX54_004290, FTX54_005000, FTX54_005850, FTX54_014870, FTX54_014905.
  3-Aminopropiononitrile => gamma-Glutamyl-beta-aminopropiononitrile. 3-Aminopropiononitrile + L-Glutamate <=> gamma-Glutamyl-beta-aminopropiononitrile + H2O (R03971, EC 2.3.2.2). Catalysed by gamma-glutamyltranspeptidase / glutathione hydrolase: FTX54_003250, FTX54_004290, FTX54_005000, FTX54_005850, FTX54_014870, FTX54_014905.
  Dhurrin => (S)-4-Hydroxymandelonitrile. Dhurrin + H2O <=> (S)-4-Hydroxymandelonitrile + beta-D-Glucose (R10035, EC 3.2.1.21). Catalysed by beta-glucosidase: FTX54_000945.
  Glycine <=> L-Serine. 5,10-Methylenetetrahydrofolate + Glycine + H2O <=> Tetrahydrofolate + L-Serine (R00945, EC 2.1.2.1). Catalysed by glycine hydroxymethyltransferase: glyA (FTX54_015505).
  Prunasin => Mandelonitrile. Prunasin + H2O <=> Mandelonitrile + D-Glucose (R02558, EC 3.2.1.21). Catalysed by beta-glucosidase: FTX54_000945.
  Amygdalin => Prunasin. Prunasin + D-Glucose <=> Amygdalin + H2O (R02985, EC 3.2.1.21). Catalysed by beta-glucosidase: FTX54_000945.
  Lotaustralin => (2R)-2-Hydroxy-2-methylbutanenitrile. Lotaustralin + H2O <=> (2R)-2-Hydroxy-2-methylbutanenitrile + beta-D-Glucose (R10039, EC 3.2.1.21). Catalysed by beta-glucosidase: FTX54_000945.
  Linamarin => Acetone cyanohydrin. Linamarin + H2O <=> Acetone cyanohydrin + beta-D-Glucose (R10040, EC 3.2.1.21). Catalysed by beta-glucosidase: FTX54_000945.

Compounds on the reference map, across all species
Ammonia; Glycine; L-Aspartate; L-Serine; L-Phenylalanine; L-Tyrosine; L-Cysteine; L-Asparagine; L-Valine; Glutamate; L-Isoleucine; Formamide; Mandelonitrile; Prunasin; Hydrogen cyanide; Alanine; Linamarin; 3-Cyano-L-alanine; Acetone cyanohydrin; N-Hydroxy-L-tyrosine; (E)-2-Methylpropanal oxime; (S)-4-Hydroxymandelonitrile; (E)-4-Hydroxyphenylacetaldoxime; Dhurrin; 3-Aminopropiononitrile; gamma-Glutamyl-beta-cyanoalanine; alpha-Aminopropiononitrile; gamma-Amino-gamma-cyanobutanoate; gamma-Glutamyl-beta-aminopropiononitrile; Amygdalin; Lotaustralin; N,N-Dihydroxy-L-tyrosine; Phenylacetonitrile; (Z)-Phenylacetaldehyde oxime; (2R)-2-Hydroxy-2-methylbutanenitrile; (E)-2-Methylbutanal oxime; N-Hydroxy-L-phenylalanine; (E)-Phenylacetaldoxime; N,N-Dihydroxy-L-phenylalanine; N-Hydroxy-L-isoleucine; N,N-Dihydroxy-L-isoleucine; (Z)-2-Methylbutanal oxime; N-Hydroxy-L-valine; N,N-Dihydroxy-L-valine; (Z)-2-Methylpropanal oxime

Related pathways
  Alanine, aspartate and glutamate metabolism; Glycine, serine and threonine metabolism; Cysteine and methionine metabolism; Valine, leucine and isoleucine biosynthesis; Tyrosine metabolism; Phenylalanine metabolism; beta-Alanine metabolism; Selenocompound metabolism; D-Amino acid metabolism; Glutathione metabolism; Nitrogen metabolism
